Organism: Homo sapiens
Evidence: text mining, prediction, high-throughput screens or automatic expansion of pathway diagrams; not curated as such by hand

Text-mined or predicted regulation:
Transcription factors without a cited paper, each regulates transcription of [this gene product]: ATF4, ZNF197 [ReMap, DoRothEA confidence D]; CEBPA, CTCF, FOXP1, SPI1 [PAZAR, DoRothEA confidence D]; CEBPB, MAX, MYC, YY1 [ENCODE-proximal]; ETS1 [JASPAR, PAZAR, DoRothEA confidence C]

Target: PREPL
Identifier: Q4J6C6
Protein name: Prolyl endopeptidase-like